Pathway: Terpenoid backbone biosynthesis - Pseudomonas izuensis
KEGG pathway piz00900
Organism: Pseudomonas izuensis (Prokaryotes > Bacteria > other Gammaproteobacteria > Pseudomonas)
Projected from a reference pathway through KEGG orthologs, so not all of it need apply to this organism.
Class: Metabolism > Metabolism of terpenoids and polyketides

Terpenoids, also known as isoprenoids, are a large class of natural products consisting of isoprene (C5) units. There are two biosynthetic pathways, the mevalonate pathway and the non-mevalonate pathway or the MEP/DOXP pathway, for the terpenoid building blocks: isopentenyl diphosphate (IPP) and dimethylallyl diphosphate (DMAPP). The action of prenyltransferases then generates higher-order building blocks: geranyl diphosphate (GPP), farsenyl diphosphate (FPP), and geranylgeranyl diphosphate (GGPP), which are the precursors of monoterpenoids (C10), sesquiterpenoids (C15), and diterpenoids (C20), respectively. Condensation of these building blocks gives rise to the precursors of sterols (C30) and carotenoids (C40). The MEP/DOXP pathway is absent in higher animals and fungi, but in green plants the MEP/DOXP and mevalonate pathways co-exist in separate cellular compartments. The MEP/DOXP pathway, operating in the plastids, is responsible for the formation of essential oil monoterpenes and linalyl acetate, some sesquiterpenes, diterpenes, and carotenoids and phytol. The mevalonate pathway, operating in the cytosol, gives rise to triterpenes, sterols, and most sesquiterpenes.

## C5 isoprenoid biosynthesis, non-mevalonate pathway (module M00096, partly present)
(1) D-Glyceraldehyde 3-phosphate + Pyruvate <=> 1-Deoxy-D-xylulose 5-phosphate. Pyruvate + D-Glyceraldehyde 3-phosphate <=> 1-Deoxy-D-xylulose 5-phosphate + CO2 (R05636, EC 2.2.1.7). Catalysed by 1-deoxy-D-xylulose-5-phosphate synthase: dxs (LAB08_R54100).
(2) 1-Deoxy-D-xylulose 5-phosphate => 2-C-Methyl-D-erythritol 4-phosphate. 2-C-Methyl-D-erythritol 4-phosphate + NADP+ <=> 1-Deoxy-D-xylulose 5-phosphate + NADPH + H+ (R05688, EC 1.1.1.267). Catalysed by 1-deoxy-D-xylulose-5-phosphate reductoisomerase: LAB08_R10900.
(3) 2-C-Methyl-D-erythritol 4-phosphate => 4-(Cytidine 5'-diphospho)-2-C-methyl-D-erythritol. 2-C-Methyl-D-erythritol 4-phosphate + CTP <=> 4-(Cytidine 5'-diphospho)-2-C-methyl-D-erythritol + Diphosphate (R05633, EC 2.7.7.60). Catalysed by 2-C-methyl-D-erythritol 4-phosphate cytidylyltransferase: ispD (LAB08_R11060).
(4) 4-(Cytidine 5'-diphospho)-2-C-methyl-D-erythritol => 2-Phospho-4-(cytidine 5'-diphospho)-2-C-methyl-D-erythritol. 4-(Cytidine 5'-diphospho)-2-C-methyl-D-erythritol + ATP <=> 2-Phospho-4-(cytidine 5'-diphospho)-2-C-methyl-D-erythritol + ADP (R05634, EC 2.7.1.148). Catalysed by 4-diphosphocytidyl-2-C-methyl-D-erythritol kinase: ispE (LAB08_R51460).
(5) 2-Phospho-4-(cytidine 5'-diphospho)-2-C-methyl-D-erythritol => 2-C-Methyl-D-erythritol 2,4-cyclodiphosphate. 2-Phospho-4-(cytidine 5'-diphospho)-2-C-methyl-D-erythritol <=> 2-C-Methyl-D-erythritol 2,4-cyclodiphosphate + CMP (R05637, EC 4.6.1.12). Catalysed by 2-C-methyl-D-erythritol 2,4-cyclodiphosphate synthase: ispF (LAB08_R11100).
(6) 2-C-Methyl-D-erythritol 2,4-cyclodiphosphate => 1-Hydroxy-2-methyl-2-butenyl 4-diphosphate. 2-C-Methyl-D-erythritol 2,4-cyclodiphosphate + 2 Reduced ferredoxin <=> 1-Hydroxy-2-methyl-2-butenyl 4-diphosphate + H2O + 2 Oxidized ferredoxin (R08689, EC 1.17.7.1). Catalysed by (E)-4-hydroxy-3-methylbut-2-enyl-diphosphate synthase: ispG (LAB08_R09300). Alternatively: 1-Hydroxy-2-methyl-2-butenyl 4-diphosphate + H2O + Oxidized flavodoxin <=> 2-C-Methyl-D-erythritol 2,4-cyclodiphosphate + Reduced flavodoxin (R10859, EC 1.17.7.3). Catalysed by (E)-4-hydroxy-3-methylbut-2-enyl-diphosphate synthase: ispG.
(7) 1-Hydroxy-2-methyl-2-butenyl 4-diphosphate => Isopentenyl diphosphate. 1-Hydroxy-2-methyl-2-butenyl 4-diphosphate + 2 Reduced ferredoxin + 2 H+ <=> Isopentenyl diphosphate + 2 Oxidized ferredoxin + H2O (R05884, EC 1.17.7.4). Catalysed by 4-hydroxy-3-methylbut-2-en-1-yl diphosphate reductase: ispH (LAB08_R52600).
(8) Isopentenyl diphosphate <=> Dimethylallyl diphosphate. Reaction R01123. No gene is listed for this step.

## C10-C20 isoprenoid biosynthesis, bacteria (module M00364, partly present)
(1) Dimethylallyl diphosphate + Isopentenyl diphosphate => Geranyl diphosphate. Dimethylallyl diphosphate + Isopentenyl diphosphate <=> Diphosphate + Geranyl diphosphate (R01658, EC 2.5.1.1). Catalysed by geranylgeranyl diphosphate synthase, type II: ispA (LAB08_R54090).
(2) Geranyl diphosphate + Isopentenyl diphosphate => trans,trans-Farnesyl diphosphate. Geranyl diphosphate + Isopentenyl diphosphate <=> Diphosphate + trans,trans-Farnesyl diphosphate (R02003, EC 2.5.1.10). Catalysed by geranylgeranyl diphosphate synthase, type II: ispA.
(3) trans,trans-Farnesyl diphosphate + Isopentenyl diphosphate => Geranylgeranyl diphosphate. trans,trans-Farnesyl diphosphate + Isopentenyl diphosphate <=> Diphosphate + Geranylgeranyl diphosphate (R02061, EC 2.5.1.29). Catalysed by geranylgeranyl diphosphate synthase, type II: ispA.

## Further reactions
Acetyl-CoA <=> Acetoacetyl-CoA. 2 Acetyl-CoA <=> CoA + Acetoacetyl-CoA (R00238, EC 2.3.1.9). Catalysed by acetyl-CoA C-acetyltransferase: LAB08_R06190, LAB08_R20300, LAB08_R25180, LAB08_R27330, LAB08_R35720, LAB08_R40650, LAB08_R41020, LAB08_R42000, LAB08_R43760, LAB08_R43850.
trans-Anhydromevalonate 5-phosphate => Isopentenyl phosphate. trans-Anhydromevalonate 5-phosphate <=> Isopentenyl phosphate + CO2 (R12895, EC 4.1.1.126). Catalysed by flavin prenyltransferase: ubiX (LAB08_R53900).
1-Hydroxy-2-methyl-2-butenyl 4-diphosphate => Dimethylallyl diphosphate. Dimethylallyl diphosphate + 2 Oxidized ferredoxin + H2O <=> 1-Hydroxy-2-methyl-2-butenyl 4-diphosphate + 2 Reduced ferredoxin + 2 H+ (R08210, EC 1.17.7.4). Catalysed by 4-hydroxy-3-methylbut-2-en-1-yl diphosphate reductase: ispH.
trans,trans-Farnesyl diphosphate => di-trans,poly-cis-Undecaprenyl diphosphate. trans,trans-Farnesyl diphosphate + 8 Isopentenyl diphosphate <=> di-trans,poly-cis-Undecaprenyl diphosphate + 8 Diphosphate (R06447, EC 2.5.1.31). Catalysed by undecaprenyl diphosphate synthase: uppS (LAB08_R10880).
trans,trans-Farnesyl diphosphate => all-trans-Octaprenyl diphosphate. trans,trans-Farnesyl diphosphate + 5 Isopentenyl diphosphate <=> all-trans-Octaprenyl diphosphate + 5 Diphosphate (R09248, EC 2.5.1.90). Catalysed by octaprenyl-diphosphate synthase: LAB08_R52720.

## Compounds on the reference map, across all species
Pyruvate; Acetyl-CoA; D-Glyceraldehyde 3-phosphate; Isopentenyl diphosphate; Dimethylallyl diphosphate; Acetoacetyl-CoA; Geranyl diphosphate; Geranylgeranyl diphosphate; (S)-3-Hydroxy-3-methylglutaryl-CoA; (R)-Mevalonate; trans,trans-Farnesyl diphosphate; (R)-5-Phosphomevalonate; (2E,6E)-Farnesol; (R)-5-Diphosphomevalonate; all-trans-Hexaprenyl diphosphate; cis-1,4-Polyisoprene; 2-trans,6-trans-Farnesal; all-trans-Nonaprenyl diphosphate; all-trans-Octaprenyl diphosphate; all-trans-Heptaprenyl diphosphate; all-trans-Pentaprenyl diphosphate; Protein C-terminal S-farnesyl-L-cysteine; di-trans,poly-cis-Undecaprenyl diphosphate; Protein C-terminal S-farnesyl-L-cysteine methyl ester; Phytyl diphosphate; ditrans,polycis-Polyprenyl diphosphate; Polyprenol; 2-C-Methyl-D-erythritol 4-phosphate; 4-(Cytidine 5'-diphospho)-2-C-methyl-D-erythritol; 2-Phospho-4-(cytidine 5'-diphospho)-2-C-methyl-D-erythritol; 1-Deoxy-D-xylulose 5-phosphate; 2-C-Methyl-D-erythritol 2,4-cyclodiphosphate; 1-Hydroxy-2-methyl-2-butenyl 4-diphosphate; Isoprene; 2-cis,6-trans-Farnesyl diphosphate; all-trans-Decaprenyl diphosphate; trans,octacis-Decaprenyl diphosphate; Farnesylcysteine; 2-cis,6-cis-Farnesyl diphosphate; tritrans,heptacis-Undecaprenyl diphosphate; trans,polycis-Polyprenyl diphosphate; S-Farnesyl protein; trans,trans-Farnesyl phosphate; Isopentenyl phosphate; (R)-Mevalonate 3-phosphate; (R)-Mevalonate 3,5-bisphosphate; trans-Anhydromevalonate 5-phosphate

## Related pathways
Glycolysis / Gluconeogenesis; Ubiquinone and other terpenoid-quinone biosynthesis; Cysteine and methionine metabolism
